EMBL GEMs Enterococcus italicus DSM 15952: Citric Acid Cycle
Organism: Enterococcus italicus DSM 15952
6 reactions and 6 genes.
The model file names no subsystems; reactions are grouped by the subsystem or pathway that their identifiers have in BiGG, VMH, KEGG or MetaCyc, so a group may be only a fragment of its pathway.

- Citrate => Acetate + Oxaloacetate in the cytosol. Citrate lyase (EC 4.1.3.6), encoded by WP_007207274.1 and citE [WP_007207275_1] and citD [WP_040367106_1].
- L-Malate + NAD+ <=> H+ + NADH + Oxaloacetate in the cytosol. Malate dehydrogenase (EC 1.1.1.37), encoded by WP_007207490.1.
- FADH2 + Fumarate => FAD + Succinate in the cytosol. FRD (EC 1.3.5.1), no gene assigned.
- ATP + CoA + Succinate <=> ADP + Phosphate + Succinyl-CoA in the cytosol. Succinyl-CoA synthetase (ADP-forming) (EC 6.2.1.5), no gene assigned.
- Isocitrate + NADP+ <=> 2-Oxoglutarate + CO2 + NADPH in the cytosol. Isocitrate dehydrogenase (NADP) (EC 1.1.1.42), encoded by WP_007208944.1.
- 2-Oxoglutarate + H+ => CO2 + Succinic semialdehyde in the cytosol. 2 oxoglutarate decarboxylase (EC 4.1.1.71), encoded by WP_007207676.1.

Genes: WP_007207274.1, citE, citD, WP_007208944.1, WP_007207490.1, WP_007207676.1